L-rhamnose metabolism in Gillisella taibaishanensis

Class: Carbohydrate metabolism. Proteins placed by automatic annotation (unreviewed entries).

Member: L-rhamnose mutarotase (EC 5.1.3.32). Genes: rhaM (BJF91_15910, A0A1Q9A9H3)
  alpha-L-rhamnose = beta-L-rhamnose [RHEA:25584]
